Pathway: Cysteine and methionine metabolism - Pseudomonas quebecensis
KEGG pathway pqe00270
Organism: Pseudomonas quebecensis (Prokaryotes > Bacteria > other Gammaproteobacteria > Pseudomonas)
Genes are placed on KEGG's reference pathway by orthology. The organism may not use every step.
Only part of this genome's gene assignments is listed here.
Class: Metabolism > Amino acid metabolism

## Methionine degradation (module M00035, partly present)
1) L-Methionine => S-Adenosyl-L-methionine. Orthophosphate + Diphosphate + S-Adenosyl-L-methionine <=> ATP + L-Methionine + H2O (R00177, EC 2.5.1.6). Catalysed by S-adenosylmethionine synthetase: metK (OSC50_00720).
2) S-Adenosyl-L-methionine => S-Adenosyl-L-homocysteine. Reaction R04858.
3) S-Adenosyl-L-homocysteine => L-Homocysteine. S-Adenosyl-L-homocysteine + H2O <=> Adenosine + L-Homocysteine (R00192, EC 3.13.2.1). Catalysed by adenosylhomocysteinase: ahcY (OSC50_00675).
4) L-Serine + L-Homocysteine => L-Cystathionine. Reaction R01290.

## Further reactions
  5'-Methylthioadenosine => S-Methyl-5-thio-D-ribose 1-phosphate. 5'-Methylthioadenosine + Orthophosphate <=> Adenine + S-Methyl-5-thio-D-ribose 1-phosphate (R01402, EC 2.4.2.28). Catalysed by purine-nucleoside/S-methyl-5'-thioadenosine phosphorylase / adenosine deaminase: pgeF (OSC50_20455).
  S-Methyl-5-thio-D-ribose 1-phosphate <=> S-Methyl-5-thio-D-ribulose 1-phosphate (R04420, EC 5.3.1.23). Catalysed by methylthioribose-1-phosphate isomerase: mtnA (OSC50_16460).
  4-Phospho-L-aspartate => L-Aspartate 4-semialdehyde. L-Aspartate 4-semialdehyde + Orthophosphate + NADP+ <=> 4-Phospho-L-aspartate + NADPH + H+ (R02291, EC 1.2.1.11). Catalysed by aspartate-semialdehyde dehydrogenase: asd (OSC50_07960).
  L-Homocysteine => L-Methionine. 5-Methyltetrahydrofolate + L-Homocysteine <=> Tetrahydrofolate + L-Methionine (R00946, EC 2.1.1.13). Catalysed by 5-methyltetrahydrofolate--homocysteine methyltransferase: metH (OSC50_13610).
  L-Homocysteine => L-Methionine. 5-Methyltetrahydropteroyltri-L-glutamate + L-Homocysteine <=> Tetrahydropteroyltri-L-glutamate + L-Methionine (R04405, EC 2.1.1.14). Catalysed by 5-methyltetrahydropteroyltriglutamate--homocysteine methyltransferase: metE (OSC50_09860).
  O-Acetyl-L-serine + Hydrogen sulfide => L-Cysteine. O-Acetyl-L-serine + Hydrogen sulfide <=> L-Cysteine + Acetate (R00897, EC 2.5.1.47). Catalysed by cysteine synthase: OSC50_05940, OSC50_17765.
  L-Methionine => Methanethiol. L-Methionine + H2O <=> Methanethiol + Ammonia + 2-Oxobutanoate (R00654, EC 4.4.1.11). Catalysed by methionine-gamma-lyase: OSC50_13970.
  (S)-2-Aminobutanoate => gamma-L-Glutamyl-L-2-aminobutyrate. ATP + L-Glutamate + (S)-2-Aminobutanoate <=> ADP + Orthophosphate + gamma-L-Glutamyl-L-2-aminobutyrate (R10993, EC 6.3.2.2). Catalysed by glutamate---cysteine ligase: gshA (OSC50_23475).
  L-Serine => Dehydroalanine. L-Serine <=> Dehydroalanine + H2O (R00590, EC 4.3.1.17). Catalysed by L-serine dehydratase: OSC50_04530.
  O-Phospho-L-serine <=> 3-Phosphonooxypyruvate. O-Phospho-L-serine + 2-Oxoglutarate <=> 3-Phosphonooxypyruvate + L-Glutamate (R04173, EC 2.6.1.52). Catalysed by phosphoserine aminotransferase: serC (OSC50_16450).
  3-Phosphonooxypyruvate <=> 3-Phospho-D-glycerate. 3-Phospho-D-glycerate + NAD+ <=> 3-Phosphonooxypyruvate + NADH + H+ (R01513, EC 1.1.1.95). Catalysed by D-3-phosphoglycerate dehydrogenase / 2-oxoglutarate reductase: serA (OSC50_00085).
  O-Phospho-L-serine => L-Cysteine. O-Phospho-L-serine + Hydrogen sulfide <=> L-Cysteine + Orthophosphate (R07274, EC 2.5.1.47). Catalysed by cysteine synthase: OSC50_05940, OSC50_17765.
  O-Acetyl-L-serine => S-Sulfo-L-cysteine. O-Acetyl-L-serine + Thiosulfate <=> S-Sulfo-L-cysteine + Acetate (R03132, EC 2.5.1.144). Catalysed by S-sulfo-L-cysteine synthase (O-acetyl-L-serine-dependent): cysM (OSC50_06540).

## Modules complete in this genome
  Cysteine biosynthesis, serine => cysteine (M00021)
